Pathway: beta-Alanine metabolism - Lelliottia amnigena
KEGG pathway laz00410
Organism: Lelliottia amnigena (Prokaryotes > Bacteria > Enterobacteria > Lelliottia)
Genes are placed on KEGG's reference pathway by orthology. The organism may not use every step.
Class: Metabolism > Metabolism of other amino acids

## Reactions
  Propenoyl-CoA <=> 3-Hydroxypropionyl-CoA. 3-Hydroxypropionyl-CoA <=> Propenoyl-CoA + H2O (R03045, EC 4.2.1.17). Catalysed by enoyl-CoA hydratase: A8A57_10330; 3-hydroxyacyl-CoA dehydrogenase / enoyl-CoA hydratase / 3-hydroxybutyryl-CoA epimerase: A8A57_14980; 3-hydroxyacyl-CoA dehydrogenase / enoyl-CoA hydratase / 3-hydroxybutyryl-CoA epimerase / enoyl-CoA isomerase: A8A57_20570.
  beta-Alanine <=> 3-Oxopropanoate. beta-Alanine + 2-Oxoglutarate <=> 3-Oxopropanoate + L-Glutamate (R00908, EC 2.6.1.19). Catalysed by 4-aminobutyrate aminotransferase: A8A57_07970, A8A57_20140.
  beta-Alanine => Pantothenate. ATP + (R)-Pantoate + beta-Alanine <=> AMP + Diphosphate + Pantothenate (R02473, EC 6.3.2.1). Catalysed by pantoate--beta-alanine ligase: A8A57_03875.
  L-Aspartate => beta-Alanine. L-Aspartate <=> beta-Alanine + CO2 (R00489, EC 4.1.1.11). Catalysed by aspartate 1-decarboxylase: A8A57_03870.
  3-Aminopropanal => beta-Alanine. 3-Aminopropanal + NAD+ + H2O <=> beta-Alanine + NADH + H+ (R00904, EC 1.2.1.3). Catalysed by aldehyde dehydrogenase (NAD+): A8A57_02890.
  4-Aminobutyraldehyde => 4-Aminobutanoate. 4-Aminobutyraldehyde + NAD+ + H2O <=> 4-Aminobutanoate + NADH + H+ (R02549, EC 1.2.1.19, 1.2.1.3). Catalysed by aldehyde dehydrogenase (NAD+): A8A57_02890; aminobutyraldehyde dehydrogenase: A8A57_11345.
  1,3-Diaminopropane => 3-Aminopropanal. 1,3-Diaminopropane + Oxygen + H2O <=> 3-Aminopropanal + Ammonia + Hydrogen peroxide (R03139, EC 1.4.3.21). Catalysed by primary-amine oxidase: A8A57_10295.
